A KEGG organism pathway
Organism: Hyphococcus formosus (Prokaryotes > Bacteria > Alphaproteobacteria > Hyphococcus)
Derived from the reference map by orthology, which does not show that the pathway is active here.
Only part of this genome's gene assignments is listed here.

Reactions
- 3-Dehydrosphinganine => Oxidized ceramide. 3-Dehydrosphinganine + Acyl-CoA <=> Oxidized ceramide + CoA (R13552, EC 2.3.1.-). Catalysed by bacterial ceramide synthase: ABFZ83_11700.

Name of this pathway: Sphingolipid metabolism - Hyphococcus formosus
KEGG pathway hfo00600
Class: Metabolism > Lipid metabolism
